AGORA2 Escherichia albertii EC06 170: Starch and sucrose metabolism
Organism: Escherichia albertii EC06 170
18 reactions and 14 genes.

- Maltose + maltotriose -> D-glucose + Maltotetraose in the cytosol. Amylomaltase (maltotriose) (EC 2.4.1.25), encoded by Escherichia_albertii_EC06_170__.RAST.CDS.3442.
- Maltose + Maltotetraose -> D-glucose + maltopentaose in the cytosol. Amylomaltase (maltotetraose) (EC 2.4.1.25), encoded by Escherichia_albertii_EC06_170__.RAST.CDS.3442.
- Maltose + maltopentaose -> D-glucose + Maltohexaose in the cytosol. Amylomaltase (maltopentaose) (EC 2.4.1.25), encoded by Escherichia_albertii_EC06_170__.RAST.CDS.3442.
- Maltose + Maltohexaose -> D-glucose + maltoheptaose in the cytosol. Amylomaltase (maltohexaose) (EC 2.4.1.25), encoded by Escherichia_albertii_EC06_170__.RAST.CDS.3442.
- maltoheptaose + phosphate <-> D-Glucose 1-phosphate + Maltohexaose in the cytosol. Maltodextrin phosphorylase (maltoheptaose) (EC 2.4.1.1), encoded by Escherichia_albertii_EC06_170__.RAST.CDS.3443.
- maltopentaose + phosphate <-> D-Glucose 1-phosphate + Maltotetraose in the cytosol. Maltodextrin phosphorylase (maltopentaose) (EC 2.4.1.1), encoded by Escherichia_albertii_EC06_170__.RAST.CDS.3443.
- Maltohexaose + phosphate <-> D-Glucose 1-phosphate + maltopentaose in the cytosol. Maltodextrin phosphorylase (maltohexaose) (EC 2.4.1.1), encoded by Escherichia_albertii_EC06_170__.RAST.CDS.3443.
- cellobiose + H2O <-> 2 beta D-glucose in the cytosol. 1,4-beta-D-Glucan glucohydrolase, reversible (EC 3.2.1.21), encoded by Escherichia_albertii_EC06_170__.RAST.CDS.2207.
- ADP alpha-D-glucoside(2-) -> ADP + Glycogen + H+ in the cytosol. glycogen synthase (ADPGlc) (EC 2.4.1.21), encoded by Escherichia_albertii_EC06_170__.RAST.CDS.3462.
- Glycogen + phosphate -> D-Glucose 1-phosphate in the cytosol. glycogen phosphorylase, encoded by Escherichia_albertii_EC06_170__.RAST.CDS.3443 or Escherichia_albertii_EC06_170__.RAST.CDS.3461.
- H2O + Maltose -> 2 D-glucose in the cytosol. Alpha-Glucosidase (EC 3.2.1.20), encoded by Escherichia_albertii_EC06_170__.RAST.CDS.419.
- H2O + Maltose 6-phosphate -> D-Glucose 6-phosphate + D-glucose in the cytosol. maltose-6-phosphate hydrolase (EC 3.2.1.122), encoded by Escherichia_albertii_EC06_170__.RAST.CDS.3751.
- D-Glucose 6-phosphate + UDPglucose -> H+ + alpha,alpha-Trehalose 6-phosphate + UDP in the cytosol. alpha,alpha-trehalose-phosphate synthase (UDP-forming) (EC 2.4.1.15), encoded by Escherichia_albertii_EC06_170__.RAST.CDS.1881.
- H2O + alpha,alpha-Trehalose 6-phosphate -> D-Glucose 6-phosphate + D-glucose in the cytosol. trehalose-6-phosphate hydrolase (EC 3.2.1.93), encoded by Escherichia_albertii_EC06_170__.RAST.CDS.4395.
- H2O + alpha,alpha-Trehalose 6-phosphate -> phosphate + Trehalose in the cytosol. trehalose-phosphatase (EC 3.1.3.12), encoded by Escherichia_albertii_EC06_170__.RAST.CDS.1882.
- H2O + Trehalose -> 2 D-glucose in the cytosol. Alpha, Alpha-Trehalase (EC 3.2.1.28), encoded by Escherichia_albertii_EC06_170__.RAST.CDS.1212 or Escherichia_albertii_EC06_170__.RAST.CDS.3570.
- Acetyl-CoA + Maltose <-> Acetyl-maltose + CoA in the cytosol. maltose O-acetyltransferase (EC 2.3.1.79), encoded by Escherichia_albertii_EC06_170__.RAST.CDS.480.
- H2O + UDPglucose -> D-Glucose 1-phosphate + 2 H+ + UMP in the cytosol. UDPglucose Pyrophosphohydrolase (EC 3.6.1.45, 3.6.1.8, 3.6.1.9), encoded by Escherichia_albertii_EC06_170__.RAST.CDS.502.

Genes: Escherichia_albertii_EC06_170__.RAST.CDS.3442, Escherichia_albertii_EC06_170__.RAST.CDS.2207, Escherichia_albertii_EC06_170__.RAST.CDS.3443, Escherichia_albertii_EC06_170__.RAST.CDS.3461, Escherichia_albertii_EC06_170__.RAST.CDS.3462, Escherichia_albertii_EC06_170__.RAST.CDS.419, Escherichia_albertii_EC06_170__.RAST.CDS.3751, Escherichia_albertii_EC06_170__.RAST.CDS.480, Escherichia_albertii_EC06_170__.RAST.CDS.4395, Escherichia_albertii_EC06_170__.RAST.CDS.1882, Escherichia_albertii_EC06_170__.RAST.CDS.1881, Escherichia_albertii_EC06_170__.RAST.CDS.1212, Escherichia_albertii_EC06_170__.RAST.CDS.3570, Escherichia_albertii_EC06_170__.RAST.CDS.502